L-histidine biosynthesis in Nocardioides cavernaquae

Class: Amino-acid biosynthesis. Proteins placed by automatic annotation (unreviewed entries).

Sub-pathway: L-histidine from 5-phospho-alpha-D-ribose 1-diphosphate
Step 1 of 9: ATP phosphoribosyltransferase (EC 2.4.2.17). Genes: hisG (D4739_14615, A0A3A5HCV8)
  1-(5-phospho-beta-D-ribosyl)-ATP + diphosphate = 5-phospho-alpha-D-ribose 1-diphosphate + ATP [RHEA:18473]
Step 2 of 9: phosphoribosyl-ATP diphosphatase (EC 3.6.1.31). Genes: hisE (D4739_14620, A0A3A5H9M6)
  1-(5-phospho-beta-D-ribosyl)-ATP + H2O = 1-(5-phospho-beta-D-ribosyl)-5'-AMP + diphosphate + H(+) [RHEA:22828]
Step 3 of 9: phosphoribosyl-AMP cyclohydrolase (EC 3.5.4.19); phosphoribosyl-ATP diphosphatase (EC 3.6.1.31). Genes: hisI (D4739_12705, A0A3A5H8L6)
  1-(5-phospho-beta-D-ribosyl)-5'-AMP + H2O = 1-(5-phospho-beta-D-ribosyl)-5-[(5-phospho-beta-D-ribosylamino)methylideneamino]imidazole-4-carboxamide [RHEA:20049]
  1-(5-phospho-beta-D-ribosyl)-ATP + H2O = 1-(5-phospho-beta-D-ribosyl)-5'-AMP + diphosphate + H(+) [RHEA:22828]
Step 4 of 9: 1-(5-phosphoribosyl)-5-[(5-phosphoribosylamino)methylideneamino]imidazole-4-carboxamide isomerase (EC 5.3.1.16). Genes: priA (D4739_16425, A0A3A5HIB6)
  1-(5-phospho-beta-D-ribosyl)-5-[(5-phospho-beta-D-ribosylamino)methylideneamino]imidazole-4-carboxamide = 5-[(5-phospho-1-deoxy-D-ribulos-1-ylimino)methylamino]-1-(5-phospho-beta-D-ribosyl)imidazole-4-carboxamide [RHEA:15469]
Step 5 of 9: imidazole glycerol-phosphate synthase (EC 4.3.2.10). Genes: hisF (D4739_16420, A0A3A5HAH4)
  5-[(5-phospho-1-deoxy-D-ribulos-1-ylimino)methylamino]-1-(5-phospho-beta-D-ribosyl)imidazole-4-carboxamide + L-glutamine = D-erythro-1-(imidazol-4-yl)glycerol 3-phosphate + 5-amino-1-(5-phospho-beta-D-ribosyl)imidazole-4-carboxamide + L-glutamate + H(+) [RHEA:24793]
Step 5 of 9: imidazole glycerol-phosphate synthase (EC 4.3.2.10); glutaminase (EC 3.5.1.2). Genes: hisH (D4739_16430, A0A3A5HBZ3)
  5-[(5-phospho-1-deoxy-D-ribulos-1-ylimino)methylamino]-1-(5-phospho-beta-D-ribosyl)imidazole-4-carboxamide + L-glutamine = D-erythro-1-(imidazol-4-yl)glycerol 3-phosphate + 5-amino-1-(5-phospho-beta-D-ribosyl)imidazole-4-carboxamide + L-glutamate + H(+) [RHEA:24793]
  L-glutamine + H2O = L-glutamate + NH4(+) [RHEA:15889]
Step 6 of 9: imidazoleglycerol-phosphate dehydratase (EC 4.2.1.19). Genes: hisB (D4739_16435, A0A3A5HBG5)
  D-erythro-1-(imidazol-4-yl)glycerol 3-phosphate = 3-(imidazol-4-yl)-2-oxopropyl phosphate + H2O [RHEA:11040]
Step 7 of 9: histidinol-phosphate transaminase (EC 2.6.1.9). Genes: hisC (D4739_16440, A0A3A5HAK0)
  L-histidinol phosphate + 2-oxoglutarate = 3-(imidazol-4-yl)-2-oxopropyl phosphate + L-glutamate [RHEA:23744]
Step 8 of 9: histidinol-phosphatase (EC 3.1.3.15). Genes: hisN (D4739_11925, A0A3A5H9Y6)
  L-histidinol phosphate + H2O = L-histidinol + phosphate [RHEA:14465]
Step 9 of 9: histidinol dehydrogenase (EC 1.1.1.23). Genes: hisD (D4739_16445, A0A3A5HHV9)
  L-histidinol + 2 NAD(+) + H2O = L-histidine + 2 NADH + 3 H(+) [RHEA:20641]
